EMBL GEMs Mycobacterium terrae CIP 104321: Transport, Inner Membrane
Organism: Mycobacterium terrae CIP 104321
69 reactions and 17 genes.
The model file names no subsystems; reactions are grouped by the subsystem or pathway that their identifiers have in BiGG, VMH, KEGG or MetaCyc, so a group may be only a fragment of its pathway.

- 1,2-Diacyl-sn-glycerol (dioctadecanoyl, n-C18:0) [periplasm] -> 1,2-Diacyl-sn-glycerol (dioctadecanoyl, n-C18:0) [cytosol]. 1,2 diacylglycerol transport via flipping (periplasm to cytoplasm, n-C18:0), no gene assigned.
- 2-tetradec-7-enoyl-sn-glycerol 3-phosphate [periplasm] -> 2-tetradec-7-enoyl-sn-glycerol 3-phosphate [cytosol]. 2-Acyl-sn-glycero-3-phosphatidate (n-C14:1) transporter via facilitated diffusion (periplasm), no gene assigned.
- 2-Acyl-sn-glycero-3-phosphoethanolamine (n-C12:0) [periplasm] -> 2-Acyl-sn-glycero-3-phosphoethanolamine (n-C12:0) [cytosol]. 2-Acyl-sn-glycero-3-phosphoethanolamine (n-C12:0) transporter via facilitated diffusion (periplasm), no gene assigned.
- 2-Acyl-sn-glycero-3-phosphoethanolamine (n-C14:0) [periplasm] -> 2-Acyl-sn-glycero-3-phosphoethanolamine (n-C14:0) [cytosol]. 2-Acyl-sn-glycero-3-phosphoethanolamine (n-C14:0) transporter via facilitated diffusion (periplasm), no gene assigned.
- 2-Acyl-sn-glycero-3-phosphoethanolamine (n-C14:1) [periplasm] -> 2-Acyl-sn-glycero-3-phosphoethanolamine (n-C14:1) [cytosol]. 2-Acyl-sn-glycero-3-phosphoethanolamine (n-C14:1) transporter via facilitated diffusion (periplasm), no gene assigned.
- 2-Acyl-sn-glycero-3-phosphoethanolamine (n-C16:0) [periplasm] -> 2-Acyl-sn-glycero-3-phosphoethanolamine (n-C16:0) [cytosol]. 2-Acyl-sn-glycero-3-phosphoethanolamine (n-C16:0) transporter via facilitated diffusion (periplasm), no gene assigned.
- 2-Acyl-sn-glycero-3-phosphoethanolamine (n-C16:1) [periplasm] -> 2-Acyl-sn-glycero-3-phosphoethanolamine (n-C16:1) [cytosol]. 2-Acyl-sn-glycero-3-phosphoethanolamine (n-C16:1) transporter via facilitated diffusion (periplasm), no gene assigned.
- 2-Acyl-sn-glycero-3-phosphoethanolamine (n-C18:0) [periplasm] -> 2-Acyl-sn-glycero-3-phosphoethanolamine (n-C18:0) [cytosol]. 2-Acyl-sn-glycero-3-phosphoethanolamine (n-C18:0) transporter via facilitated diffusion (periplasm), no gene assigned.
- 2-Acyl-sn-glycero-3-phosphoethanolamine (n-C18:1) [periplasm] -> 2-Acyl-sn-glycero-3-phosphoethanolamine (n-C18:1) [cytosol]. 2-Acyl-sn-glycero-3-phosphoethanolamine (n-C18:1) transporter via facilitated diffusion (periplasm), no gene assigned.
- 2-Acyl-sn-glycero-3-phosphoglycerol (n-C12:0) [periplasm] -> 2-Acyl-sn-glycero-3-phosphoglycerol (n-C12:0) [cytosol]. 2-Acyl-sn-glycero-3-phosphoglycerol (n-C12:0) transporter via facilitated diffusion (periplasm), no gene assigned.
- 2-Acyl-sn-glycero-3-phosphoglycerol (n-C14:0) [periplasm] -> 2-Acyl-sn-glycero-3-phosphoglycerol (n-C14:0) [cytosol]. 2-Acyl-sn-glycero-3-phosphoglycerol (n-C14:0) transporter via facilitated diffusion (periplasm), no gene assigned.
- 2-Acyl-sn-glycero-3-phosphoglycerol (n-C14:1) [periplasm] -> 2-Acyl-sn-glycero-3-phosphoglycerol (n-C14:1) [cytosol]. 2-Acyl-sn-glycero-3-phosphoglycerol (n-C14:1) transporter via facilitated diffusion (periplasm), no gene assigned.
- 2-Acyl-sn-glycero-3-phosphoglycerol (n-C16:0) [periplasm] -> 2-Acyl-sn-glycero-3-phosphoglycerol (n-C16:0) [cytosol]. 2-Acyl-sn-glycero-3-phosphoglycerol (n-C16:0) transporter via facilitated diffusion (periplasm), no gene assigned.
- 2-Acyl-sn-glycero-3-phosphoglycerol (n-C16:1) [periplasm] -> 2-Acyl-sn-glycero-3-phosphoglycerol (n-C16:1) [cytosol]. 2-Acyl-sn-glycero-3-phosphoglycerol (n-C16:1) transporter via facilitated diffusion (periplasm), no gene assigned.
- 2-Acyl-sn-glycero-3-phosphoglycerol (n-C18:0) [periplasm] -> 2-Acyl-sn-glycero-3-phosphoglycerol (n-C18:0) [cytosol]. 2-Acyl-sn-glycero-3-phosphoglycerol (n-C18:0) transporter via facilitated diffusion (periplasm), no gene assigned.
- 2-Acyl-sn-glycero-3-phosphoglycerol (n-C18:1) [periplasm] -> 2-Acyl-sn-glycero-3-phosphoglycerol (n-C18:1) [cytosol]. 2-Acyl-sn-glycero-3-phosphoglycerol (n-C18:1) transporter via facilitated diffusion (periplasm), no gene assigned.
- H+ [periplasm] + 4-Hydroxyphenylacetate [periplasm] -> H+ [cytosol] + 4-Hydroxyphenylacetate [cytosol]. 4 hydroxyphenylacetate transport in via proton symport periplasm, encoded by WP_085259595.1 or WP_085262460.1.
- Arsenite [cytosol] + Sodium [periplasm] -> Sodium [cytosol] + Arsenite [periplasm]. Arsenite transporter via sodium antiport (periplasm), encoded by WP_085260022.1.
- Arsenite [cytosol] + ATP [cytosol] + H2O [cytosol] -> ADP [cytosol] + H+ [cytosol] + Phosphate [cytosol] + Arsenite [periplasm]. Arsenite efflux via ATP hydrolysis (periplasm) (EC 3.6.3.16), encoded by WP_085261446.1.
- ATP [cytosol] + H2O [cytosol] + Butanesulfonate [periplasm] -> ADP [cytosol] + Butanesulfonate [cytosol] + H+ [cytosol] + Phosphate [cytosol]. Butanesulfonate transport via ABC system (periplasm), encoded by WP_085259591.1 and WP_085259592.1 and WP_085259593.1.
- Butyrate (n-C4:0) [periplasm] + H+ [periplasm] <-> Butyrate (n-C4:0) [cytosol] + H+ [cytosol]. Butyrate transport via proton symport, reversible (periplasm), encoded by WP_085261983.1.
- ATP [cytosol] + H2O [cytosol] + Calcium [periplasm] -> ADP [cytosol] + Calcium [cytosol] + H+ [cytosol] + Phosphate [cytosol]. Calcium transport via ABC system (periplasm) (EC 3.6.3.8), encoded by WP_085259027.1.
- CO2 [periplasm] <-> CO2 [cytosol]. CO2 transporter via diffusion (periplasm), spontaneous (no gene).
- D-Carnitine [periplasm] + H+ [periplasm] <-> D-Carnitine [cytosol] + H+ [cytosol]. D-carnitine outward transport (H+ antiport), encoded by WP_085260300.1.
- L-Carnitine [periplasm] + H+ [periplasm] <-> L-Carnitine [cytosol] + H+ [cytosol]. L-carnitine outward transport (H+ antiport), encoded by WP_085260300.1.
- ATP [cytosol] + H2O [cytosol] + Crotonobetaine [periplasm] -> ADP [cytosol] + Crotonobetaine [cytosol] + H+ [cytosol] + Phosphate [cytosol]. Crotonobetaine transport via ABC system (periplasm), no gene assigned.
- Crotonobetaine [periplasm] + H+ [periplasm] <-> Crotonobetaine [cytosol] + H+ [cytosol]. Cronobetaine outward transport (H+ antiport), encoded by WP_085260300.1.
- Cyanate [periplasm] + H+ [periplasm] -> Cyanate [cytosol] + H+ [cytosol]. Cyanate transport via proton symport (periplasm), encoded by WP_085262259.1.
- Ethanol [periplasm] <-> Ethanol [cytosol]. Ethanol reversible transport via diffusion (periplasm), spontaneous (no gene).
- GTP [cytosol] + H2O [cytosol] + Fe2+ [periplasm] -> Fe2+ [cytosol] + GDP [cytosol] + H+ [cytosol] + Phosphate [cytosol]. Iron (II) transport via ABC system (GTP) (periplasm), encoded by WP_085259688.1.
- GTP [cytosol] + H2O [cytosol] + Fe3+ [periplasm] -> Fe3+ [cytosol] + GDP [cytosol] + H+ [cytosol] + Phosphate [cytosol]. Iron (III) transport via ABC system (GTP) (periplasm), encoded by WP_085259688.1.
- ATP [cytosol] + Enterochelin [cytosol] + H2O [cytosol] -> ADP [cytosol] + H+ [cytosol] + Phosphate [cytosol] + Enterochelin [periplasm]. Enterochelin transport2 via ABC system periplasm, encoded by WP_085258993.1.
- Enterochelin [cytosol] + H+ [periplasm] -> H+ [cytosol] + Enterochelin [periplasm]. Enterochelin transport (secretion), encoded by WP_085258986.1.
- Glycerol [cytosol] <-> Glycerol [periplasm]. Glycerol transport via channel (periplasm), spontaneous (no gene).
- H2O [periplasm] <-> H2O [cytosol]. H2O transport via diffusion (periplasm), spontaneous (no gene).
- H+ [periplasm] + Hexanoate (n-C6:0) [periplasm] <-> H+ [cytosol] + Hexanoate (n-C6:0) [cytosol]. Hexanoate transport via proton symport, reversible (periplasm), encoded by WP_085261983.1.
- Methanol [periplasm] <-> Methanol [cytosol]. Methanol reversible transport via diffusion (periplasm), spontaneous (no gene).
- H+ [periplasm] + Mn2+ [periplasm] -> H+ [cytosol] + Mn2+ [cytosol]. Manganese (Mn+2) transport in via proton symport (periplasm), encoded by WP_085261184.1.
- ATP [cytosol] + H2O [cytosol] + Methanesulfonate [periplasm] -> ADP [cytosol] + H+ [cytosol] + Methanesulfonate [cytosol] + Phosphate [cytosol]. Methanesulfonate transport via ABC system (periplasm), encoded by WP_085259591.1 and WP_085259592.1 and WP_085259593.1.
- ATP [cytosol] + H2O [cytosol] + 1,2-ditetradec-7-enoyl-sn-glycerol 3-phosphate [cytosol] -> ADP [cytosol] + H+ [cytosol] + Phosphate [cytosol] + 1,2-ditetradec-7-enoyl-sn-glycerol 3-phosphate [periplasm]. Phosphatidate transport via ABC system (n-C14:1, periplasm), encoded by WP_085258992.1 or WP_085258993.1 or WP_085261922.1.
- ATP [cytosol] + H2O [cytosol] + 1,2-dioctadecanoyl-sn-glycerol 3-phosphate [cytosol] -> ADP [cytosol] + H+ [cytosol] + Phosphate [cytosol] + 1,2-dioctadecanoyl-sn-glycerol 3-phosphate [periplasm]. Phosphatidate transport via ABC system (n-C18:0, periplasm), encoded by WP_085258992.1 or WP_085258993.1 or WP_085261922.1.
- ATP [cytosol] + H2O [cytosol] + Phosphatidylethanolamine (didodecanoyl, n-C12:0) [cytosol] -> ADP [cytosol] + H+ [cytosol] + Phosphate [cytosol] + Phosphatidylethanolamine (didodecanoyl, n-C12:0) [periplasm]. Phosphatidylethanolamine transport via ABC system (n-C12:0, periplasm), encoded by WP_085258992.1 or WP_085258993.1 or WP_085261922.1.
- ATP [cytosol] + H2O [cytosol] + Phosphatidylethanolamine (ditetradecanoyl, n-C14:0) [cytosol] -> ADP [cytosol] + H+ [cytosol] + Phosphate [cytosol] + Phosphatidylethanolamine (ditetradecanoyl, n-C14:0) [periplasm]. Phosphatidylethanolamine transport via ABC system (n-C14:0, periplasm), encoded by WP_085258992.1 or WP_085258993.1 or WP_085261922.1.
- ATP [cytosol] + H2O [cytosol] + Phosphatidylethanolamine (ditetradec-7-enoyl, n-C14:1) [cytosol] -> ADP [cytosol] + H+ [cytosol] + Phosphate [cytosol] + Phosphatidylethanolamine (ditetradec-7-enoyl, n-C14:1) [periplasm]. Phosphatidylethanolamine transport via ABC system (n-C14:1, periplasm), encoded by WP_085258992.1 or WP_085258993.1 or WP_085261922.1.
- ATP [cytosol] + H2O [cytosol] + Phosphatidylethanolamine (dihexadecanoyl, n-C16:0) [cytosol] -> ADP [cytosol] + H+ [cytosol] + Phosphate [cytosol] + Phosphatidylethanolamine (dihexadecanoyl, n-C16:0) [periplasm]. Phosphatidylethanolamine transport via ABC system (n-C16:0, periplasm), encoded by WP_085258992.1 or WP_085258993.1 or WP_085261922.1.
- ATP [cytosol] + H2O [cytosol] + Phosphatidylethanolamine (dihexadec-9enoyl, n-C16:1) [cytosol] -> ADP [cytosol] + H+ [cytosol] + Phosphate [cytosol] + Phosphatidylethanolamine (dihexadec-9enoyl, n-C16:1) [periplasm]. Phosphatidylethanolamine transport via ABC system (n-C16:1, periplasm), encoded by WP_085258992.1 or WP_085258993.1 or WP_085261922.1.
- ATP [cytosol] + H2O [cytosol] + Phosphatidylethanolamine (dioctadecanoyl, n-C18:0) [cytosol] -> ADP [cytosol] + H+ [cytosol] + Phosphate [cytosol] + Phosphatidylethanolamine (dioctadecanoyl, n-C18:0) [periplasm]. Phosphatidylethanolamine transport via ABC system (n-C18:0, periplasm), encoded by WP_085258992.1 or WP_085258993.1 or WP_085261922.1.
- ATP [cytosol] + H2O [cytosol] + Phosphatidylethanolamine (dioctadec-11-enoyl, n-C18:1) [cytosol] -> ADP [cytosol] + H+ [cytosol] + Phosphate [cytosol] + Phosphatidylethanolamine (dioctadec-11-enoyl, n-C18:1) [periplasm]. Phosphatidylethanolamine transport via ABC system (n-C18:1, periplasm), encoded by WP_085258992.1 or WP_085258993.1 or WP_085261922.1.
- ATP [cytosol] + H2O [cytosol] + Phosphatidylglycerol (didodecanoyl, n-C12:0) [cytosol] -> ADP [cytosol] + H+ [cytosol] + Phosphate [cytosol] + Phosphatidylglycerol (didodecanoyl, n-C12:0) [periplasm]. Phosphatidylglycerol transport via ABC system (n-C12:0, periplasm), encoded by WP_085258992.1 or WP_085258993.1 or WP_085261922.1.
- ATP [cytosol] + H2O [cytosol] + Phosphatidylglycerol (ditetradecanoyl, n-C14:0) [cytosol] -> ADP [cytosol] + H+ [cytosol] + Phosphate [cytosol] + Phosphatidylglycerol (ditetradecanoyl, n-C14:0) [periplasm]. Phosphatidylglycerol transport via ABC system (n-C14:0, periplasm), encoded by WP_085258992.1 or WP_085258993.1 or WP_085261922.1.
- ATP [cytosol] + H2O [cytosol] + Phosphatidylglycerol (ditetradec-7-enoyl, n-C14:1) [cytosol] -> ADP [cytosol] + H+ [cytosol] + Phosphate [cytosol] + Phosphatidylglycerol (ditetradec-7-enoyl, n-C14:1) [periplasm]. Phosphatidylglycerol transport via ABC system (n-C14:1, periplasm), encoded by WP_085258992.1 or WP_085258993.1 or WP_085261922.1.
- ATP [cytosol] + H2O [cytosol] + Phosphatidylglycerol (dihexadecanoyl, n-C16:0) [cytosol] -> ADP [cytosol] + H+ [cytosol] + Phosphate [cytosol] + Phosphatidylglycerol (dihexadecanoyl, n-C16:0) [periplasm]. Phosphatidylglycerol transport via ABC system (n-C16:0, periplasm), encoded by WP_085258992.1 or WP_085258993.1 or WP_085261922.1.
- ATP [cytosol] + H2O [cytosol] + Phosphatidylglycerol (dihexadec-9-enoyl, n-C16:1) [cytosol] -> ADP [cytosol] + H+ [cytosol] + Phosphate [cytosol] + Phosphatidylglycerol (dihexadec-9-enoyl, n-C16:1) [periplasm]. Phosphatidylglycerol transport via ABC system (n-C16:1, periplasm), encoded by WP_085258992.1 or WP_085258993.1 or WP_085261922.1.
- ATP [cytosol] + H2O [cytosol] + Phosphatidylglycerol (dioctadecanoyl, n-C18:0) [cytosol] -> ADP [cytosol] + H+ [cytosol] + Phosphate [cytosol] + Phosphatidylglycerol (dioctadecanoyl, n-C18:0) [periplasm]. Phosphatidylglycerol transport via ABC system (n-C18:0, periplasm), encoded by WP_085258992.1 or WP_085258993.1 or WP_085261922.1.
- ATP [cytosol] + H2O [cytosol] + Phosphatidylglycerol (dioctadec-11-enoyl, n-C18:1) [cytosol] -> ADP [cytosol] + H+ [cytosol] + Phosphate [cytosol] + Phosphatidylglycerol (dioctadec-11-enoyl, n-C18:1) [periplasm]. Phosphatidylglycerol transport via ABC system (n-C18:1, periplasm), encoded by WP_085258992.1 or WP_085258993.1 or WP_085261922.1.
- ATP [cytosol] + H2O [cytosol] + Phosphatidylglycerophosphate (didodecanoyl, n-C12:0) [cytosol] -> ADP [cytosol] + H+ [cytosol] + Phosphate [cytosol] + Phosphatidylglycerophosphate (didodecanoyl, n-C12:0) [periplasm]. Phosphatidylglycerophosphate transport via ABC system (n-C12:0, periplasm), encoded by WP_085258992.1 or WP_085258993.1 or WP_085261922.1.
- ATP [cytosol] + H2O [cytosol] + Phosphatidylglycerophosphate (ditetradecanoyl, n-C14:0) [cytosol] -> ADP [cytosol] + H+ [cytosol] + Phosphate [cytosol] + Phosphatidylglycerophosphate (ditetradecanoyl, n-C14:0) [periplasm]. Phosphatidylglycerophosphate transport via ABC system (n-C14:0, periplasm), encoded by WP_085258992.1 or WP_085258993.1 or WP_085261922.1.
- ATP [cytosol] + H2O [cytosol] + Phosphatidylglycerophosphate (dihexadecanoyl, n-C16:0) [cytosol] -> ADP [cytosol] + H+ [cytosol] + Phosphate [cytosol] + Phosphatidylglycerophosphate (dihexadecanoyl, n-C16:0) [periplasm]. Phosphatidylglycerophosphate transport via ABC system (n-C16:0, periplasm), encoded by WP_085258992.1 or WP_085258993.1 or WP_085261922.1.
- ATP [cytosol] + H2O [cytosol] + Phosphatidylglycerophosphate (dihexadec-9-enoyl, n-C16:1) [cytosol] -> ADP [cytosol] + H+ [cytosol] + Phosphate [cytosol] + Phosphatidylglycerophosphate (dihexadec-9-enoyl, n-C16:1) [periplasm]. Phosphatidylglycerophosphate transport via ABC system (n-C16:1, periplasm), encoded by WP_085258992.1 or WP_085258993.1 or WP_085261922.1.
- ATP [cytosol] + H2O [cytosol] + Phosphatidylglycerophosphate (dioctadec-11-enoyl, n-C18:1) [cytosol] -> ADP [cytosol] + H+ [cytosol] + Phosphate [cytosol] + Phosphatidylglycerophosphate (dioctadec-11-enoyl, n-C18:1) [periplasm]. Phosphatidylglycerophosphate transport via ABC system (n-C18:1, periplasm), encoded by WP_085258992.1 or WP_085258993.1 or WP_085261922.1.
- ATP [cytosol] + H2O [cytosol] + Protoheme [cytosol] -> ADP [cytosol] + H+ [cytosol] + Phosphate [cytosol] + Protoheme [periplasm]. Protoheme transport via ABC system (periplasm) (EC 3.6.3.41), no gene assigned.
- Sodium [periplasm] + Propionate (n-C3:0) [periplasm] -> Sodium [cytosol] + Propionate (n-C3:0) [cytosol]. Na+/Propionate symporter (periplasm), no gene assigned.
- H+ [periplasm] + L-Proline [periplasm] <-> H+ [cytosol] + L-Proline [cytosol]. L-proline reversible transport via proton symport (periplasm), encoded by WP_085260300.1.
- ATP [cytosol] + H2O [cytosol] + Salmochelin-S4 [cytosol] -> ADP [cytosol] + H+ [cytosol] + Phosphate [cytosol] + Salmochelin-S4 [periplasm]. Salmochelin S4 transport via ABC system periplasm, encoded by WP_085258993.1.
- ATP [cytosol] + H2O [cytosol] + Taurine [periplasm] -> ADP [cytosol] + H+ [cytosol] + Phosphate [cytosol] + Taurine [cytosol]. Taurine transport via ABC system (periplasm) (EC 3.6.3.36), encoded by WP_085259591.1 and WP_085259592.1 and WP_085259593.1.
- Toluene [periplasm] <-> Toluene [cytosol]. Toluene transport via diffusion, no gene assigned.
- H+ [periplasm] + 4-Hydroxybenzoate [periplasm] <-> 4-Hydroxybenzoate [cytosol] + H+ [cytosol]. UHBZ1t LPAREN pp RPAREN, no gene assigned.
- H+ [periplasm] + Arsenate [periplasm] <-> Arsenate [cytosol] + H+ [cytosol]. Arsenate reversible transport via symport (periplasm), no gene assigned.
- Arsenate [cytosol] + Sodium [periplasm] -> Sodium [cytosol] + Arsenate [periplasm]. Arsenate transporter via sodium antiport (periplasm), encoded by WP_085260022.1.

Genes: WP_085259595.1, WP_085262460.1, WP_085260022.1, WP_085261446.1, WP_085259591.1, WP_085259592.1, WP_085259593.1, WP_085261983.1, WP_085259027.1, WP_085260300.1, WP_085262259.1, WP_085259688.1, WP_085258993.1, WP_085258986.1, WP_085261184.1, WP_085258992.1, WP_085261922.1